A KEGG organism pathway
Organism: Tumebacillus avium (Prokaryotes > Bacteria > Bacilli > Tumebacillus)
Projected from a reference pathway through KEGG orthologs, so not all of it need apply to this organism.

Reactions
  5-Oxoproline => L-Glutamate. ATP + 5-Oxoproline + 2 H2O <=> ADP + Orthophosphate + L-Glutamate (R00251, EC 3.5.2.9). Catalysed by 5-oxoprolinase (ATP-hydrolysing) subunit A: CBW65_05895.
  Glutathione => Glutathione disulfide. Hydrogen peroxide + 2 Glutathione <=> Glutathione disulfide + 2 H2O (R00274, EC 1.11.1.9). Catalysed by glutathione peroxidase: CBW65_10780.
  Glutathione => Cys-Gly + L-Glutamate. Glutathione + H2O <=> Cys-Gly + L-Glutamate (R00494, EC 3.4.19.13). Catalysed by gamma-glutamyltranspeptidase / glutathione hydrolase: CBW65_03350.
  Cys-Gly => Glycine + L-Cysteine. Cys-Gly + H2O <=> L-Cysteine + Glycine (R00899, EC 3.4.11.1). Catalysed by leucyl aminopeptidase: CBW65_20560, CBW65_20655, CBW65_12110.
  Glutathione + L-Amino acid => (5-L-Glutamyl)-L-amino acid + Cys-Gly. Glutathione + L-Amino acid <=> Cys-Gly + (5-L-Glutamyl)-L-amino acid (R01262, EC 2.3.2.2). Catalysed by gamma-glutamyltranspeptidase / glutathione hydrolase: CBW65_03350.
  R-S-Glutathione => R-S-Cysteinylglycine + L-Glutamate. R-S-Glutathione + H2O <=> R-S-Cysteinylglycine + L-Glutamate (R03916, EC 2.3.2.2). Catalysed by gamma-glutamyltranspeptidase / glutathione hydrolase: CBW65_03350.
  R-S-Cysteinylglycine => S-Substituted L-cysteine + Glycine. R-S-Cysteinylglycine + H2O <=> S-Substituted L-cysteine + Glycine (R04951, EC 3.4.11.1). Catalysed by leucyl aminopeptidase: CBW65_20560, CBW65_20655, CBW65_12110.
  NADP+ => NADPH. Isocitrate + NADP+ <=> 2-Oxoglutarate + CO2 + NADPH + H+ (R00267, EC 1.1.1.42). Catalysed by isocitrate dehydrogenase: CBW65_00670.
  NADP+ => NADPH. 6-Phospho-D-gluconate + NADP+ <=> D-Ribulose 5-phosphate + CO2 + NADPH + H+ (R01528, EC 1.1.1.44). Catalysed by 6-phosphogluconate dehydrogenase: CBW65_12375.
  Putrescine => Spermidine. S-Adenosylmethioninamine + Putrescine <=> 5'-Methylthioadenosine + Spermidine (R01920, EC 2.5.1.16). Catalysed by spermidine synthase: CBW65_05750.
  Cadaverine => Aminopropylcadaverine. S-Adenosylmethioninamine + Cadaverine <=> 5'-Methylthioadenosine + Aminopropylcadaverine (R08359, EC 2.5.1.16). Catalysed by spermidine synthase: CBW65_05750.

This pathway is Glutathione metabolism - Tumebacillus avium.
KEGG pathway tum00480
Class: Metabolism > Metabolism of other amino acids
